Pathway: Drug metabolism - other enzymes - Bacteriovorax sp. As-1
KEGG pathway bavx00983
Organism: Bacteriovorax sp. As-1
Genes are placed on KEGG's reference pathway by orthology. The organism may not use every step.
Only part of this genome's gene assignments is listed here.
Class: Metabolism > Xenobiotics biodegradation and metabolism

## Reactions
- 5-Fluorouridine => 5-Fluorouridine monophosphate. 5-Fluorouridine + ATP <=> 5-Fluorouridine monophosphate + ADP (R08232, EC 2.7.1.48). Catalysed by uridine kinase: udk (ACN20O_06035), udk (ACN20O_08510).
- 6-Methylmercaptopurine => 6-Methylthiopurine 5'-monophosphate ribonucleotide. 6-Methylmercaptopurine + 5-Phospho-alpha-D-ribose 1-diphosphate <=> 6-Methylthiopurine 5'-monophosphate ribonucleotide + Diphosphate (R08238, EC 2.4.2.8). Catalysed by hypoxanthine phosphoribosyltransferase: hpt (ACN20O_12120).
- Mercaptopurine (INN) => 6-Thioinosine-5'-monophosphate. 6-Mercaptopurine + 5-Phospho-alpha-D-ribose 1-diphosphate <=> 6-Thioinosine-5'-monophosphate + Diphosphate (R08237, EC 2.4.2.8). Catalysed by hypoxanthine phosphoribosyltransferase: hpt.
- 6-Thioxanthine 5'-monophosphate => 6-Thioguanosine monophosphate. 6-Thioxanthine 5'-monophosphate + ATP + L-Glutamine + H2O <=> 6-Thioguanosine monophosphate + AMP + Diphosphate + L-Glutamate (R08244, EC 6.3.5.2). Catalysed by GMP synthase (glutamine-hydrolysing): guaA (ACN20O_14825).
- Tioguanine (INN) => 6-Thioguanosine monophosphate. Thioguanine + 5-Phospho-alpha-D-ribose 1-diphosphate <=> 6-Thioguanosine monophosphate + Diphosphate (R08245, EC 2.4.2.8). Catalysed by hypoxanthine phosphoribosyltransferase: hpt.
